Siroheme biosynthesis in Oppiella nova

Class: Porphyrin-containing compound metabolism. Proteins placed by automatic annotation (unreviewed entries).

Sub-pathway: sirohydrochlorin from precorrin-2
Step 1 of 1: precorrin-2 dehydrogenase (EC 1.3.1.76). Genes: ONB1V03_LOCUS273 (A0A7R9L7T2)
  precorrin-2 + NAD(+) = sirohydrochlorin + NADH + 2 H(+) [RHEA:15613]
